Pathway: Peroxisome - Kosakonia sp. MUSA4
KEGG pathway kou04146
Organism: Kosakonia sp. MUSA4 (Prokaryotes > Bacteria > Enterobacteria > Kosakonia)
Projected from a reference pathway through KEGG orthologs, so not all of it need apply to this organism.
Class: Cellular Processes > Transport and catabolism

Peroxisomes are essential organelles that play a key role in redox signalling and lipid homeostasis. They contribute to many crucial metabolic processes such as fatty acid oxidation, biosynthesis of ether lipids and free radical detoxification. The biogenesis of peroxisomes starts with the early peroxins PEX3, PEX16 and PEX19 and proceeds via several steps. The import of membrane proteins into peroxisomes needs PEX19 for recognition, targeting and insertion via docking at PEX3. Matrix proteins in the cytosol are recognized by peroxisomal targeting signals (PTS) and transported to the docking complex at the peroxisomal membrane. Peroxisomes' deficiencies lead to severe and often fatal inherited peroxisomal disorders (PD). PDs are usually classified in two groups. The first group is disorders of peroxisome biogenesis which include Zellweger syndrome, and the second group is single peroxisomal enzyme deficiencies.

Genes:
C0557_14540: long-chain-fatty-acid--CoA ligase FadD [K01897; EC 6.2.1.3]
C0557_27685: NAD(+) diphosphatase [K03426; EC 3.6.1.22]
C0557_09505: NADP-dependent isocitrate dehydrogenase [K00031; EC 1.1.1.42]
C0557_09525: isocitrate dehydrogenase [K00031; EC 1.1.1.42]
C0557_11855: hydroxymethylglutaryl-CoA lyase [K01640; EC 4.1.3.4]
C0557_09860: catalase HPII [K03781; EC 1.11.1.6]
C0557_12575: catalase [K03781; EC 1.11.1.6]
C0557_10585: superoxide dismutase [Cu-Zn] SodC2 [K04565; EC 1.15.1.1]
C0557_10540: superoxide dismutase [Fe] [K04564; EC 1.15.1.1]
C0557_26625: superoxide dismutase [Mn] [K04564; EC 1.15.1.1]
